Pyridoxine 5'-phosphate biosynthesis in Anabaena cylindrica PCC 7122

Class: Cofactor biosynthesis. Proteins placed by automatic annotation (unreviewed entries).

Sub-pathway: pyridoxine 5'-phosphate from D-erythrose 4-phosphate
Step 4 of 5: 4-hydroxythreonine-4-phosphate dehydrogenase (EC 1.1.1.262). Genes: pdxA (Anacy_0352, K9ZB43)
  4-(phosphooxy)-L-threonine + NAD(+) = 3-amino-2-oxopropyl phosphate + CO2 + NADH [RHEA:32275]
Step 5 of 5: pyridoxine 5'-phosphate synthase (EC 2.6.99.2). Genes: pdxJ (Anacy_3251, K9ZIR8)
  3-amino-2-oxopropyl phosphate + 1-deoxy-D-xylulose 5-phosphate = pyridoxine 5'-phosphate + phosphate + 2 H2O + H(+) [RHEA:15265]
